D-alanine biosynthesis in Blastochloris sulfoviridis

Class: Amino-acid biosynthesis. Proteins placed by automatic annotation (unreviewed entries).

Sub-pathway: D-alanine from L-alanine
Step 1 of 1: alanine racemase (EC 5.1.1.1). Genes: alr (F1193_04935, A0A5M6I2T5)
  L-alanine = D-alanine [RHEA:20249]
